One subsystem of EMBL GEMs Magnetospirillum magneticum AMB 1, a genome-scale metabolic model of Magnetospirillum magneticum AMB 1: 3 reactions and 2 genes.
The model file names no subsystems; reactions are grouped by the subsystem or pathway that their identifiers have in BiGG, VMH, KEGG or MetaCyc, so a group may be only a fragment of its pathway.

reaction | equation | compartment | EC | gene rule | PMID
Decaprenyl synthase | Farnesyl diphosphate + 7 Isopentenyl diphosphate → 7 Diphosphate + All trans Decaprenyl diphosphate | cytosol | 2.5.1.91 | WP_011384875.1 | -
Undecaprenyl-diphosphate synthase | Isopentenyl diphosphate + All trans Decaprenyl diphosphate → Diphosphate + Undecaprenyl diphosphate | cytosol | - | WP_011384875.1 | -
2C-methyl-D-erythritol 2,4 cyclodiphosphate dehydratase | 2-C-methyl-D-erythritol 2,4-cyclodiphosphate + H+ → 1-hydroxy-2-methyl-2-(E)-butenyl 4-diphosphate + H2O | cytosol | - | WP_043743859.1 | -

Subsystem: Polyprenyl Metabolism